# Longevity regulating pathway - Oryx dammah (scimitar-horned oryx)
KEGG pathway oda04211
Organism: Oryx dammah (scimitar-horned oryx) (Eukaryotes > Animals > Mammals > Artiodactyla)
Derived from the reference map by orthology, which does not show that the pathway is active here.
Class: Organismal Systems > Aging

## Interactions and regulation (reference wiring, genes placed by orthology)
Key: -> activation, -| inhibition, => induced expression, =| repressed expression, --- binding, -+- dissociation, ..> indirect effect, -/- lost interaction, ... state change.
KL -| INSR; IRS1 group (IRS1, IRS2, IRS4, 120879389 [IRS3])
INSR -> IRS1 group
IRS1 group -> PIK3CB group (PIK3CB, PIK3CA, PIK3CD, PIK3R2, PIK3R1, 120856226 [PIK3R1_2_3])
PIK3CB group -> Phosphatidylinositol-3,4,5-trisphosphate
Phosphatidylinositol-3,4,5-trisphosphate -> AKT2/AKT1/AKT3
AKT2/AKT1/AKT3 -> ADCY1 group (ADCY1, ADCY2, ADCY3, ADCY4, ADCY5, ADCY7, ADCY8, ADCY9, 120858160 [ADCY6], 120861292 [ADCY6])
AKT2/AKT1/AKT3 -> MTOR/RPTOR/AKT1S1 (phosphorylation)
AKT2/AKT1/AKT3 -| the complex of TSC2 + TSC1
AKT2/AKT1/AKT3 -| FOXO1/FOXO3 (phosphorylation)
ADCY1 group -> 3',5'-Cyclic AMP
3',5'-Cyclic AMP -> PRKACB/PRKACA
PRKACB/PRKACA -| FOXO1/FOXO3 (phosphorylation)
PRKACB/PRKACA => EHMT1/EHMT2
FOXO1/FOXO3 => SOD2; CAT; ATG5
the complex of TSC2 + TSC1 -| RHEB
RHEB -> MTOR/RPTOR/AKT1S1
MTOR/RPTOR/AKT1S1 -> RPS6KB1/RPS6KB2 (phosphorylation)
MTOR/RPTOR/AKT1S1 -| the complex of ULK1 + RB1CC1 + ATG13 + ATG101; EIF4EBP1 (phosphorylation)
EIF4EBP1 -| EIF4E2/EIF4E/EIF4E1B
INS -> INSR
IGF1 -> IGF1R
IGF1R -> HRAS/KRAS/NRAS
HRAS/KRAS/NRAS -> PIK3CB group
KL -| IGF1R
Sirolimus -> MTOR/RPTOR/AKT1S1
ADIPOQ -> ADIPOR2/ADIPOR1
ADIPOR2/ADIPOR1 -> APPL1
APPL1 -> Calcium cation
Calcium cation -> CAMKK2
CAMKK2 -> PRKAA2 group (PRKAA2, PRKAA1, PRKAB2, PRKAB1, PRKAG3, PRKAG2, 120858195 [PRKAG], 120861280 [PRKAG]); CAMK4 (phosphorylation)
PRKAA2 group -> the complex of TSC2 + TSC1 (phosphorylation)
PRKAA2 group -> NAD+
PRKAA2 group -| MTOR/RPTOR/AKT1S1
PRKAA2 group -> FOXO1/FOXO3
NAD+ -> SIRT1
SIRT1 -> PPARGC1A; FOXO1/FOXO3
SIRT1 -| BAX; TP53; NFKB1/RELA; PPARG
CAMK4 => PPARGC1A (indirect effect)
Metformin -> PRKAA2 group (indirect effect)
Metformin -| MTOR/RPTOR/AKT1S1 (indirect effect)
AMP -> STK11 (indirect effect)
STK11 -> PRKAA2 group (phosphorylation)
TP53 => SESN1/SESN3/SESN2
SESN1/SESN3/SESN2 -> PRKAA2 group
Resveratrol -> SIRT1 (indirect effect)

## Genes
PIK3CB (120857849): phosphatidylinositol 4,5-bisphosphate 3-kinase catalytic subunit beta isoform [K00922; EC 2.7.1.153]
PIK3CA (120871400): phosphatidylinositol 4,5-bisphosphate 3-kinase catalytic subunit alpha isoform [K00922; EC 2.7.1.153]
PIK3CD (120880186): phosphatidylinositol 4,5-bisphosphate 3-kinase catalytic subunit delta isoform isoform X1 [K00922; EC 2.7.1.153]
BAX (120872170): apoptosis regulator BAX isoform X1 [K02159]
NFKB1 (120861869): nuclear factor NF-kappa-B p105 subunit isoform X1 [K02580]
120856226: phosphatidylinositol 3-kinase regulatory subunit gamma [K02649]
PIK3R2 (120864210): phosphatidylinositol 3-kinase regulatory subunit beta isoform X1 [K02649]
PIK3R1 (120879604): phosphatidylinositol 3-kinase regulatory subunit alpha isoform X1 [K02649]
HRAS (120874214): GTPase HRas isoform X1 [K02833]
EIF4E2 (120854244): eukaryotic translation initiation factor 4E type 2 isoform X1 [K03259]
EIF4E (120861912): eukaryotic translation initiation factor 4E [K03259]
EIF4E1B (120864538): eukaryotic translation initiation factor 4E type 1B [K03259]
CAT (120876868): catalase [K03781; EC 1.11.1.6]
PRKACB (120856949): cAMP-dependent protein kinase catalytic subunit beta isoform X1 [K04345; EC 2.7.11.11]
PRKACA (120864090): cAMP-dependent protein kinase catalytic subunit alpha [K04345; EC 2.7.11.11]
ATF4 (120857618): cyclic AMP-dependent transcription factor ATF-4 [K04374]
ATF2 (120854293): cyclic AMP-dependent transcription factor ATF-2 isoform X1 [K04450]
TP53 (120866037): cellular tumor antigen p53 isoform X1 [K04451]
AKT2 (120872394): RAC-beta serine/threonine-protein kinase isoform X1 [K04456; EC 2.7.11.1]
AKT1 (120875130): RAC-alpha serine/threonine-protein kinase [K04456; EC 2.7.11.1]
AKT3 (120880303): RAC-gamma serine/threonine-protein kinase isoform X1 [K04456; EC 2.7.11.1]
INS (120874170): insulin [K04526]
INSR (120863920): insulin receptor isoform X1 [K04527; EC 2.7.10.1]
SOD2 (120862810): superoxide dismutase, Fe-Mn family [K04564; EC 1.15.1.1]
RPS6KB1 (120866437): ribosomal protein S6 kinase beta-1 isoform X1 [K04688; EC 2.7.11.1]
RPS6KB2 (120874776): ribosomal protein S6 kinase beta-2 isoform X1 [K04688; EC 2.7.11.1]
RELA (120874649): transcription factor p65 [K04735]
IGF1R (120875257): insulin-like growth factor 1 receptor [K05087; EC 2.7.10.1]
IGF1 (120858659): insulin-like growth factor I isoform X1 [K05459]
CAMK4 (120863455): calcium/calmodulin-dependent protein kinase type IV [K05869; EC 2.7.11.17]
CREB1 (120854564): cyclic AMP-responsive element-binding protein 1 isoform X1 [K05870]
IRS2 (120883252): insulin receptor substrate 2 [K07187]
PRKAA2 (120856086): 5'-AMP-activated protein kinase catalytic subunit alpha-2 isoform X1 [K07198; EC 2.7.11.31]
PRKAA1 (120879416): 5'-AMP-activated protein kinase catalytic subunit alpha-1 isoform X1 [K07198; EC 2.7.11.31]
PRKAB2 (120855986): 5'-AMP-activated protein kinase subunit beta-2 [K07199]
PRKAB1 (120871110): 5'-AMP-activated protein kinase subunit beta-1 [K07199]
PRKAG3 (120854364): 5'-AMP-activated protein kinase subunit gamma-3 isoform X1 [K07200]
120858195: 5'-AMP-activated protein kinase subunit gamma-1 [K07200]
120861280: 5'-AMP-activated protein kinase subunit gamma-1 [K07200]
PRKAG2 (120877947): 5'-AMP-activated protein kinase subunit gamma-2 isoform X1 [K07200]
FOXO1 (120883089): forkhead box protein O1 [K07201]
PPARGC1A (120861984): peroxisome proliferator-activated receptor gamma coactivator 1-alpha isoform X1 [K07202]
MTOR (120880214): serine/threonine-protein kinase mTOR [K07203; EC 2.7.11.1]
RPTOR (120866846): regulatory-associated protein of mTOR isoform X1 [K07204]
EIF4EBP1 (120865656): eukaryotic translation initiation factor 4E-binding protein 1 [K07205]
TSC1 (120852124): hamartin isoform X1 [K07206]
TSC2 (120873306): tuberin isoform X1 [K07207]
RHEB (120877946): GTP-binding protein Rheb [K07208]
ADIPOQ (120872466): adiponectin isoform X1 [K07296]
ADIPOR2 (120857843): adiponectin receptor protein 2 isoform X1 [K07297]
ADIPOR1 (120880093): adiponectin receptor protein 1 isoform X1 [K07297]
STK11 (120863710): serine/threonine-protein kinase STK11 isoform X1 [K07298; EC 2.7.11.1]
CAMKK2 (120871048): calcium/calmodulin-dependent protein kinase kinase 2 isoform X1 [K07359; EC 2.7.11.17]
KRAS (120858492): GTPase KRas isoform X1 [K07827]
NRAS (120856043): GTPase NRas [K07828]
ADCY1 (120877473): adenylate cyclase type 1 [K08041; EC 4.6.1.1]
ADCY2 (120879368): adenylate cyclase type 2 [K08042; EC 4.6.1.1]
ADCY3 (120851596): adenylate cyclase type 3 isoform X1 [K08043; EC 4.6.1.1]
ADCY4 (120853482): adenylate cyclase type 4 [K08044; EC 4.6.1.1]
ADCY5 (120870754): adenylate cyclase type 5 [K08045; EC 4.6.1.1]
120858160: adenylate cyclase 6 [K08046; EC 4.6.1.1]
120861292: adenylate cyclase 6 [K08046; EC 4.6.1.1]
ADCY7 (120872811): adenylate cyclase type 7 isoform X1 [K08047; EC 4.6.1.1]
ADCY8 (120878868): adenylate cyclase type 8 isoform X1 [K08048; EC 4.6.1.1]
ADCY9 (120874335): adenylate cyclase type 9 [K08049; EC 4.6.1.1]
ATG13 (120876940): autophagy-related protein 13 isoform X1 [K08331]
ATG5 (120862880): autophagy protein 5 isoform X1 [K08339]
PPARG (120868104): peroxisome proliferator-activated receptor gamma isoform X1 [K08530]
APPL1 (120867954): DCC-interacting protein 13-alpha [K08733]
CREB5 (120877414): cyclic AMP-responsive element-binding protein 5 isoform X1 [K09047]
CREB3L4 (120855782): cyclic AMP-responsive element-binding protein 3-like protein 4 isoform X1 [K09048]
CREB3L3 (120864822): cyclic AMP-responsive element-binding protein 3-like protein 3 isoform X1 [K09048]
CREB3L1 (120876928): cyclic AMP-responsive element-binding protein 3-like protein 1 isoform X1 [K09048]
CREB3L2 (120877626): cyclic AMP-responsive element-binding protein 3-like protein 2 [K09048]
CREB3 (120880365): cyclic AMP-responsive element-binding protein 3 isoform X1 [K09048]
ATF6B (120870582): cyclic AMP-dependent transcription factor ATF-6 beta isoform X1 [K09049]
FOXO3 (120862529): forkhead box protein O3 [K09408]
SESN1 (120862527): sestrin 1/3 [K10141]
SESN3 (120876091): sestrin 1/3 [K10141]
SIRT1 (120865204): NAD-dependent protein deacetylase sirtuin-1 isoform X1 [K11411; EC 2.3.1.286]
EHMT1 (120851867): histone-lysine N-methyltransferase EHMT1 isoform X1 [K11420; EC 2.1.1.355]
EHMT2 (120870570): histone-lysine N-methyltransferase EHMT2 isoform X1 [K11420; EC 2.1.1.355]
KL (120883132): klotho [K14756; EC 3.2.1.31]
IRS1 (120854447): insulin receptor substrate 1 [K16172]
AKT1S1 (120872112): proline-rich AKT1 substrate 1 isoform X1 [K16184]
120879389: insulin receptor substrate 1-like [K17445]
IRS4 (120881381): insulin receptor substrate 4 [K17446]
RB1CC1 (120878569): RB1-inducible coiled-coil protein 1 isoform X1 [K17589]
ATG101 (120858246): autophagy-related protein 101 isoform X1 [K19730]
SESN2 (120855134): sestrin 2 [K20394]
ULK1 (120871548): serine/threonine-protein kinase ULK1 [K21357; EC 2.7.11.1]
